Carbohydrate-active enzymes of one genome, by CAZy family (locus or protein name [GenBank protein]).
Glycoside Hydrolases (GH) in 178 proteins; GlycosylTransferases (GT) in 65 proteins; Polysaccharide Lyases (PL) in 7 proteins; Carbohydrate Esterases (CE) in 11 proteins; Auxiliary Activitys (AA) in 4 proteins; Carbohydrate-Binding Modules (CBM) in 101 proteins

GH1
  ACNYC2_03440 [XPR74465.1]
  ACNYC2_15570 [XPR71220.1]
  ACNYC2_07245 [XPR75184.1]
  ACNYC2_02730 [XPR74336.1]
  ACNYC2_19590 [XPR71983.1]
GH2
  ACNYC2_10635 [XPR75816.1]
  ACNYC2_27645 [XPR73506.1]
  ACNYC2_15580 [XPR71222.1]
  ACNYC2_27425 [XPR73463.1]
  ACNYC2_17605 [XPR71601.1]
  ACNYC2_19585 (UidA) [XPR71982.1]
  ACNYC2_02550 [XPR74303.1]
GH3
  ACNYC2_04055 [XPR74578.1]
  ACNYC2_17725 [XPR71625.1]
  ACNYC2_16490 [XPR71390.1]
  ACNYC2_11705 [XPR76026.1]
  ACNYC2_15575 [XPR71221.1]
  ACNYC2_00250 [XPR73864.1]
  ACNYC2_00220 [XPR73859.1]
  ACNYC2_28455 [XPR73660.1]
  ACNYC2_26615 [XPR73307.1]
GH3+CBM92
  ACNYC2_03380 [XPR74453.1]
GH4
  ACNYC2_15225 [XPR71155.1]
  ACNYC2_08150 (MelA) [XPR75359.1]
GH5
  ACNYC2_28860 [XPR73737.1]
GH5+CBM13
  ACNYC2_07890 [XPR75310.1]
GH5+CBM46
  ACNYC2_03965 [XPR74560.1]
  ACNYC2_07845 [XPR75301.1]
GH6
  ACNYC2_07505 [XPR75236.1]
  ACNYC2_29015 [XPR73766.1]
GH6+CBM5
  ACNYC2_26645 [XPR73312.1]
GH9+CBM3+CBM2
  ACNYC2_15605 [XPR71227.1]
GH10
  ACNYC2_10175 [XPR75726.1]
  ACNYC2_14340 (fragment) [XPR76534.1]
  ACNYC2_14255 (fragment) [XPR76517.1]
GH10+CBM13
  ACNYC2_06790 [XPR75095.1]
GH10+CBM2
  ACNYC2_21575 [XPR72351.1]
GH11+CBM2
  ACNYC2_03840 [XPR74536.1]
GH12
  ACNYC2_15120 [XPR71134.1]
  ACNYC2_07715 [XPR75276.1]
GH13
  ACNYC2_05855 [XPR74917.1]
  ACNYC2_13830 (TreY) [XPR76435.1]
  ACNYC2_09750 [XPR75647.1]
  ACNYC2_28260 [XPR73622.1]
  ACNYC2_03530 [XPR74481.1]
  ACNYC2_03525 (TreS) [XPR76631.1]
  ACNYC2_07235 [XPR75182.1]
  ACNYC2_07475 [XPR75230.1]
  ACNYC2_18055 [XPR71689.1]
GH13+CBM48+GH13
  ACNYC2_23655 (PulA) [XPR72745.1]
GH15
  ACNYC2_02480 [XPR74290.1]
  ACNYC2_19960 [XPR72051.1]
  ACNYC2_16075 [XPR71311.1]
GH16
  ACNYC2_12125 [XPR76107.1]
  ACNYC2_07500 (BglS) [XPR75235.1]
  ACNYC2_06020 [XPR74949.1]
  ACNYC2_26510 [XPR73286.1]
GH16+CBM13
  ACNYC2_23035 [XPR72623.1]
GH18
  ACNYC2_16150 [XPR71325.1]
GH18+CBM5
  ACNYC2_00915 [XPR73992.1]
GH20
  ACNYC2_02105 [XPR74218.1]
  ACNYC2_21455 [XPR72330.1]
GH25
  ACNYC2_27480 [XPR73474.1]
  ACNYC2_01940 [XPR74185.1]
GH26+CBM23
  ACNYC2_11810 [XPR76047.1]
GH27+CBM13
  ACNYC2_13120 [XPR76297.1]
GH27+CBM51
  ACNYC2_05960 [XPR74938.1]
GH29
  ACNYC2_10540 [XPR75797.1]
GH30
  ACNYC2_15495 [XPR71206.1]
GH30+CBM13
  ACNYC2_13865 [XPR76442.1]
GH30+CBM13+CBM5+CBM5
  ACNYC2_24110 [XPR72835.1]
GH31
  ACNYC2_11370 [XPR75960.1]
  ACNYC2_06555 [XPR75051.1]
  ACNYC2_03435 (YicI) [XPR74464.1]
GH35
  ACNYC2_20365 [XPR72125.1]
  ACNYC2_05055 [XPR74763.1]
  ACNYC2_19765 [XPR72016.1]
GH36
  ACNYC2_22940 [XPR72604.1]
  ACNYC2_02545 [XPR74302.1]
  ACNYC2_10585 [XPR75806.1]
  ACNYC2_05990 [XPR74944.1]
  ACNYC2_06155 [XPR74975.1]
GH38
  ACNYC2_16255 [XPR71346.1]
  ACNYC2_21485 [XPR72335.1]
GH39
  ACNYC2_25830 [XPR73160.1]
  ACNYC2_10340 [XPR75758.1]
GH39+CBM35
  ACNYC2_11340 [XPR75954.1]
GH39+CBM35+CBM35+CBM35
  ACNYC2_11375 [XPR75961.1]
  ACNYC2_22950 [XPR72606.1]
GH42
  ACNYC2_23550 [XPR72724.1]
  ACNYC2_11330 [XPR75952.1]
  ACNYC2_03355 [XPR74448.1]
  ACNYC2_14120 [XPR76490.1]
GH43
  ACNYC2_25280 [XPR73056.1]
  ACNYC2_00355 [XPR73884.1]
  ACNYC2_14440 [XPR76553.1]
  ACNYC2_25265 [XPR73053.1]
GH43+CBM108
  ACNYC2_12130 [XPR76108.1]
GH43+CBM13
  ACNYC2_10640 [XPR75817.1]
  ACNYC2_25300 [XPR73060.1]
GH43+CBM35
  ACNYC2_16055 [XPR71307.1]
GH43+CBM42
  ACNYC2_24725 [XPR72950.1]
GH43+CBM6+CBM13
  ACNYC2_13135 [XPR76300.1]
GH43+CBM91
  ACNYC2_17300 [XPR71544.1]
GH43+CBMnc
  ACNYC2_10675 [XPR75824.1]
GH43+GH43
  ACNYC2_20805 [XPR72211.1]
GH43+GH51
  ACNYC2_25220 [XPR73044.1]
GH48
  ACNYC2_15805 [XPR71265.1]
GH48+CBM2
  ACNYC2_08900 [XPR75495.1]
GH51
  ACNYC2_25245 [XPR73049.1]
  ACNYC2_25210 [XPR73042.1]
  ACNYC2_15500 [XPR71207.1]
  ACNYC2_10075 [XPR75706.1]
GH55
  ACNYC2_02510 [XPR74296.1]
GH59
  ACNYC2_08805 [XPR75476.1]
GH64+CBM13
  ACNYC2_08675 [XPR75457.1]
GH67
  ACNYC2_25790 [XPR73152.1]
GH74
  ACNYC2_03390 [XPR74455.1]
  ACNYC2_23025 [XPR72621.1]
GH76
  ACNYC2_13195 [XPR76312.1]
  ACNYC2_28285 [XPR73627.1]
  ACNYC2_13210 [XPR76315.1]
GH76+CBM35+CBM35
  ACNYC2_13235 [XPR76320.1]
GH77
  ACNYC2_20900 (MalQ) [XPR76740.1]
GH78
  ACNYC2_17210 [XPR71527.1]
  ACNYC2_13245 [XPR76322.1]
  ACNYC2_19575 [XPR71980.1]
GH87
  ACNYC2_27080 [XPR73396.1]
GH89
  ACNYC2_12230 (fragment) [XPR76128.1]
GH92
  ACNYC2_16230 [XPR71341.1]
GH92+CBM6+CBM6
  ACNYC2_08880 [XPR75491.1]
GH95
  ACNYC2_20975 [XPR72244.1]
  ACNYC2_05080 [XPR74767.1]
GH97+CBM51
  ACNYC2_13290 [XPR76331.1]
GH114
  ACNYC2_02055 [XPR74208.1]
GH125
  ACNYC2_13230 [XPR76319.1]
GH127
  ACNYC2_11365 [XPR75959.1]
  ACNYC2_13425 [XPR76357.1]
GH141
  ACNYC2_19815 [XPR72026.1]
  ACNYC2_14125 [XPR76491.1]
GH141+CBM108
  ACNYC2_10355 [XPR75761.1]
GH146
  ACNYC2_13465 [XPR76365.1]
  ACNYC2_22330 [XPR72493.1]
GH154
  ACNYC2_25645 [XPR73123.1]
GH176
  ACNYC2_06565 [XPR75053.1]
GH184
  ACNYC2_29510 [XPR76911.1]
  ACNYC2_28100 [XPR73591.1]
  ACNYC2_17860 [XPR71651.1]
  ACNYC2_22200 [XPR72467.1]
GHnc
  ACNYC2_15410 [XPR71189.1]
  ACNYC2_18740 [XPR71818.1]
GT1
  ACNYC2_15400 [XPR71187.1]
  ACNYC2_05145 [XPR74779.1]
  ACNYC2_15395 [XPR71186.1]
  ACNYC2_19970 [XPR72053.1]
GT2
  ACNYC2_03880 [XPR74544.1]
  ACNYC2_15515 [XPR71210.1]
  ACNYC2_02955 [XPR74377.1]
  ACNYC2_23895 [XPR72793.1]
  ACNYC2_26940 [XPR73370.1]
  ACNYC2_02870 [XPR74360.1]
  ACNYC2_16705 [XPR71432.1]
  ACNYC2_00110 [XPR73838.1]
  ACNYC2_23920 [XPR72798.1]
  ACNYC2_02265 [XPR74248.1]
  ACNYC2_19935 [XPR72046.1]
  ACNYC2_02930 [XPR74372.1]
  ACNYC2_15055 [XPR71121.1]
  ACNYC2_11380 [XPR75962.1]
GT2+GT2
  ACNYC2_21990 [XPR72428.1]
GT2+GT4
  ACNYC2_02915 [XPR74369.1]
  ACNYC2_02910 [XPR74368.1]
GT4
  ACNYC2_01565 [XPR74116.1]
  ACNYC2_23915 [XPR72797.1]
  ACNYC2_23835 [XPR72781.1]
  ACNYC2_24025 [XPR72818.1]
  ACNYC2_00095 [XPR73835.1]
  ACNYC2_03160 [XPR74414.1]
  ACNYC2_21940 [XPR72419.1]
  ACNYC2_01170 (MshA) [XPR76614.1]
  ACNYC2_23935 [XPR72801.1]
  ACNYC2_14390 (GlgA) [XPR76543.1]
  ACNYC2_25600 [XPR73116.1]
  ACNYC2_03105 [XPR74407.1]
  ACNYC2_23900 [XPR72794.1]
  ACNYC2_08845 [XPR75484.1]
  ACNYC2_00100 [XPR73836.1]
  ACNYC2_22965 [XPR72609.1]
  ACNYC2_10280 [XPR75746.1]
  ACNYC2_00470 [XPR73906.1]
  ACNYC2_23930 [XPR72800.1]
  ACNYC2_01580 (fragment) [XPR74119.1]
  ACNYC2_21935 [XPR72418.1]
  ACNYC2_00475 [XPR73907.1]
GT8
  ACNYC2_22050 [XPR72439.1]
GT9
  ACNYC2_00075 [XPR73831.1]
  ACNYC2_00105 [XPR73837.1]
GT20
  ACNYC2_01285 (OtsB) [XPR74062.1]
GT28
  ACNYC2_04945 [XPR74743.1]
  ACNYC2_16415 (MurG) [XPR71376.1]
GT35
  ACNYC2_03535 (GlgP) [XPR74482.1]
GT39
  ACNYC2_02115 [XPR74220.1]
GT51
  ACNYC2_00810 [XPR73971.1]
  ACNYC2_27345 [XPR73448.1]
  ACNYC2_27340 [XPR73447.1]
GT94
  ACNYC2_23905 [XPR72795.1]
  ACNYC2_21980 [XPR72426.1]
  ACNYC2_01555 [XPR74114.1]
  ACNYC2_02925 [XPR74371.1]
GT119
  ACNYC2_16420 [XPR71377.1]
  ACNYC2_27875 [XPR73550.1]
GTnc
  ACNYC2_18630 [XPR71799.1]
  ACNYC2_02845 [XPR74355.1]
  ACNYC2_22005 [XPR76753.1]
PL1
  ACNYC2_25535 [XPR73103.1]
PL1+CBM35+PL9
  ACNYC2_06355 [XPR75014.1]
PL8
  ACNYC2_21995 [XPR72429.1]
PL11
  ACNYC2_25725 [XPR73139.1]
PL33
  ACNYC2_25655 [XPR73125.1]
CE3+CBM13
  ACNYC2_10420 [XPR75774.1]
CE7
  ACNYC2_02180 [XPR74233.1]
CE8
  ACNYC2_11725 [XPR76030.1]
CE9
  ACNYC2_03365 [XPR74450.1]
CE12
  ACNYC2_27005 [XPR73382.1]
CE14
  ACNYC2_02630 (McA) [XPR76619.1]
CEnc+CBM13
  ACNYC2_14700 [XPR76604.1]
CEnc+CBM2
  ACNYC2_27390 [XPR73457.1]
AA10
  ACNYC2_20840 [XPR72218.1]
  ACNYC2_04125 [XPR74592.1]
  ACNYC2_04130 [XPR74593.1]
  ACNYC2_05925 [XPR74931.1]
CBM5
  ACNYC2_07925 [XPR75317.1]
CBM5+GH19
  ACNYC2_25470 [XPR73091.1]
CBM6
  ACNYC2_03770 [XPR74525.1]
  ACNYC2_10785 [XPR75846.1]
  ACNYC2_03785 [XPR74528.1]
  ACNYC2_08865 [XPR75488.1]
CBM6+CBM108
  ACNYC2_09785 [XPR75654.1]
CBM12+GH18
  ACNYC2_16320 [XPR71358.1]
CBM12+GH5
  ACNYC2_19270 [XPR71922.1]
CBM13
  ACNYC2_13180 [XPR76309.1]
  ACNYC2_11555 [XPR75997.1]
  ACNYC2_14210 [XPR76508.1]
  ACNYC2_20255 [XPR72104.1]
  ACNYC2_26660 [XPR73315.1]
CBM13+CE12
  ACNYC2_06255 [XPR74995.1]
CBM13+CEnc
  ACNYC2_06260 [XPR74996.1]
CBM13+GH141
  ACNYC2_22335 [XPR72494.1]
CBM13+GH18
  ACNYC2_09170 [XPR75543.1]
CBM13+GH43+CBM22+CBM91
  ACNYC2_08890 [XPR75493.1]
CBM13+GH43+CBM91
  ACNYC2_13125 [XPR76298.1]
CBM13+GH55
  ACNYC2_23230 [XPR72662.1]
CBM13+GH62
  ACNYC2_10415 [XPR75773.1]
  ACNYC2_10410 [XPR75772.1]
CBM22+CE4+CBM22+GH10+CBM9
  ACNYC2_02365 [XPR74268.1]
CBM22+GH62
  ACNYC2_11000 [XPR75887.1]
CBM32
  ACNYC2_10725 [XPR75834.1]
  ACNYC2_08350 [XPR75397.1]
  ACNYC2_25485 [XPR73094.1]
CBM32+CBM32+CBM35+GH87
  ACNYC2_02320 [XPR74259.1]
CBM32+CBM32+GH16
  ACNYC2_01000 [XPR74008.1]
CBM32+CBM32+GH87
  ACNYC2_07650 [XPR75264.1]
CBM32+CBM50
  ACNYC2_07430 [XPR75221.1]
CBM32+GH158+CBM32
  ACNYC2_25480 [XPR73093.1]
CBM32+GH53
  ACNYC2_23545 [XPR72723.1]
CBM32+GH55
  ACNYC2_25490 [XPR73095.1]
CBM35
  ACNYC2_03740 [XPR76633.1]
CBM35+CBM35+CBM35+GH87
  ACNYC2_15530 [XPR71213.1]
CBM35+GH36
  ACNYC2_06135 [XPR74971.1]
CBM35+PL11
  ACNYC2_12095 [XPR76102.1]
CBM48+GH13
  ACNYC2_08570 (fragment) [XPR75438.1]
  ACNYC2_13825 (TreZ) [XPR76434.1]
  ACNYC2_03515 (GlgB) [XPR74479.1]
  ACNYC2_03650 (GlgX) [XPR74505.1]
  ACNYC2_08575 (GlgX) [XPR75439.1]
CBM50
  ACNYC2_18020 [XPR71682.1]
  ACNYC2_22765 [XPR72569.1]
CBM50+CBM50
  ACNYC2_29610 [XPR76931.1]
  ACNYC2_28190 [XPR73609.1]
  ACNYC2_07425 [XPR75220.1]
  ACNYC2_17830 [XPR71645.1]
CBM63
  ACNYC2_10315 [XPR75753.1]
CBM67+GH78
  ACNYC2_10980 [XPR75884.1]
CBMnc+CBMnc
  ACNYC2_16975 [XPR71485.1]

The entry described above is Promicromonospora sp. NFX87.